Organism: Mus musculus (translated from human by orthology)

Regulation collected from pathway and interaction resources:
1. Mapk1 (Mitogen-activated protein kinase 1) inhibits [this gene product] [HPRD, HPRD-phos, PhosphoPoint, PhosphoSite, REACH, SIGNOR, Sparser, iPTMnet, phosphoELM; PMID 17322306, 18767875, 19413330, 19651622, 20068231, 10347142, 9388255, 15456867, 19153083]
2. Mapk3 (Mitogen-activated protein kinase 3) inhibits [this gene product] [HPRD, HPRD-phos, PhosphoPoint, PhosphoSite, REACH, SIGNOR, Sparser, iPTMnet, phosphoELM; PMID 17322306, 18767875, 19413330, 19651622, 20068231, 10347142, 9388255, 15456867, 19153083]
3. Mdm2 (E3 ubiquitin-protein ligase Mdm2) activates [this gene product] [Cui2007, HINT, IntAct, Lit-BM-17, Wang; PMID 11588219, 19879840, 21857681, 12538596, 15878855, 18544533, 21081496, 21466165]
4. Arrb2 (Beta-arrestin-2) acts on [this gene product] [HINT, IntAct, Lit-BM-17, NetPath, REACH, SPIKE; PMID 17353931, 17620599, 33961781, 24069330, 16899567, 21397660, 17145710]
5. Jun (Transcription factor Jun) acts on [this gene product] [ACSN, SPIKE; PMID 11274345, 12738796, 17439715, 18039929, 20506250, 8545107, 20936779]
6. Ap2b1 (AP-2 complex subunit beta) activates [this gene product] [ACSN, HINT, HPRD, HuRI; PMID 18953287, 19910923, 20947020, 21397842, 16903783, 11777907]
7. Mapk14 (Mitogen-activated protein kinase 14) acts on [this gene product] [ACSN, InnateDB, NetworKIN; PMID 11274345, 12738796, 15187187, 18039929, 16709866, 17570479]
8. Ppp2cb (Serine/threonine-protein phosphatase 2A catalytic subunit beta isoform) acts on [this gene product] [ACSN, SPIKE; PMID 10995457, 16680151, 18039929, 18042541, 18588945, 17620599]
9. Ap2s1 (AP-2 complex subunit sigma) activates [this gene product] [ACSN, CA1, Cui2007, Wang; PMID 18953287, 19910923, 20947020, 21397842, 10770944]
10. Ppp2ca (Serine/threonine-protein phosphatase 2A catalytic subunit alpha isoform) inhibits [this gene product] [ACSN, Wang; PMID 10995457, 16680151, 18039929, 18042541, 18588945]
11. Rhoa (Transforming protein RhoA) acts on [this gene product] [ACSN; PMID 15793569, 20008297, 20351293, 21642958]
12. Src (Proto-oncogene tyrosine-protein kinase Src) inhibits [this gene product] [HINT, IntAct, PhosphoPoint, PhosphoSite, SIGNOR, iPTMnet, phosphoELM; PMID 16432186, 19202075, 17456469, 17456551]
13. Grk2 (G protein-coupled receptor kinase 2) acts on [this gene product] [HPRD, PhosphoPoint, REACH, SPIKE; PMID 8885248, 21799898, 16189514]
14. Grk5 (G protein-coupled receptor kinase 5) acts on [this gene product] [REACH, dbPTM, iPTMnet; PMID 21799898, 19413330, 19661922]
15. Pth1r (Parathyroid hormone/parathyroid hormone-related peptide receptor) activates [this gene product] [HPRD, KEGG, SPIKE; PMID 12220636, 16189514]
16. Smo (Protein smoothened) activates [this gene product] [KEGG, SIGNOR; PMID 15618519, 23074268]
17. Csk (Tyrosine-protein kinase CSK) acts on [this gene product] [BioGRID, HPRD, PhosphoPoint; PMID 10753943]
18. Fgr (Tyrosine-protein kinase Fgr) acts on [this gene product] [HPRD, PhosphoPoint; PMID 10973280]
19. Hck (Tyrosine-protein kinase HCK) acts on [this gene product] [HPRD, PhosphoPoint; PMID 10973280]
20. Prkca activates [this gene product] [PhosphoSite, SIGNOR; PMID 24502978]
21. Signalling regulators without a cited paper, each activates [this gene product]: Chrna7 [KEGG, KEGG-MEDICUS]; Dnm2, Sh3gl2 [Wang]; Fzd1, G3X9R9, Igf1r, Ptpa [Cui2007, Wang]
22. Signalling regulators without a cited paper, each inhibits [this gene product]: Ppp2r1a [Wang]
23. Ar (Androgen receptor) regulates transcription of [this gene product] [HTRIdb; PMID 20610535]
24. Binding partners, no direction known: Adrb1 [BioGRID, HINT, HPRD, Wang; PMID 10862778, 18787115]; Arf6 [HPRD, SPIKE; PMID 11533043, 11867621, 16189514]; Arr3 [HINT, SPIKE; PMID 17353931, 17620599, 17145710]; [this gene product] [HINT, Lit-BM-17, NetPath; PMID 17620599, 37244255, 24069330, 11742073, 16899567]; Ccr5 [HINT, HPRD, Wang; PMID 12065593, 37244255]; Cdc42 [SPIKE; PMID 20936779]; Clta [CA1, Cui2007, Wang; PMID 10770944]; Cxcr1 [HPRD, SPIKE, Wang; PMID 11170396, 16189514]; Cxcr2 [HPRD, SPIKE, Wang; PMID 11170396, 16189514]; Cxcr6 [KEGG, Wang]; Cyth2 [HPRD, SPIKE, Wang; PMID 11533043, 16189514]; Egfr [HINT, IntAct, Lit-BM-17; PMID 24658140, 25402006, 31980649, 35512704]; Flna [HPRD, SPIKE; PMID 16611986]; Gnmt [HINT, HPRD, HuRI, InnateDB, IntAct, Lit-BM-17, SPIKE; PMID 26871637, 16189514, 21988832, 31515488, 32296183]; Hdgfl2 [HINT, IntAct, SPIKE; PMID 17353931, 17620599]; Map2k3 [InnateDB, Lit-BM-17; PMID 16709866]; Map2k4 [KEGG, SPIKE, Wang; PMID 19782076]; Mapk9 [HuRI, InnateDB, IntAct; PMID 25416956, 21988832, 31515488, 32296183]; Nolc1 [HINT, IntAct, SPIKE; PMID 17353931, 17620599, 33961781, 17145710]; Pik3r2 [HINT, Lit-BM-17; PMID 17620599, 21988832]; Ptafr [BioGRID, InnateDB, Lit-BM-17; PMID 11729201, 16709866]; Pthlh [HPRD, Lit-BM-17, SPIKE; PMID 12220636, 16189514]; Rtf1 [HINT, SPIKE; PMID 17353931, 33961781]; Srebf2 [SPIKE; PMID 20936779]; Stam [HINT, InnateDB; PMID 20505072, 32753481]; Tcof1 [HINT, IntAct, SPIKE; PMID 17353931, 17620599]; Traf6 [HINT, InnateDB, SPIKE; PMID 16378096, 19879840]; Yy1 [IntAct, Lit-BM-17, SPIKE; PMID 19879840]; Zbtb43 [HPRD, HuRI, IntAct, SPIKE; PMID 16189514, 31515488, 32296183]; Zranb2 [HINT, IntAct, SPIKE; PMID 17353931, 17620599, 17145710]

Target: Arrb1
Identifier: J3QNU6